L-arginine biosynthesis in Anaerotignum lactatifermentans DSM 14214

Class: Amino-acid biosynthesis. Proteins placed by automatic annotation (unreviewed entries).

Sub-pathway: N(2)-acetyl-L-ornithine from L-glutamate
Step 1 of 4: amino-acid N-acetyltransferase (EC 2.3.1.1); glutamate N-acetyltransferase (EC 2.3.1.35). Genes: argJ (SAMN02745138_00231, A0A1M6KZR7)
  L-glutamate + acetyl-CoA = N-acetyl-L-glutamate + CoA + H(+) [RHEA:24292]
  N(2)-acetyl-L-ornithine + L-glutamate = N-acetyl-L-glutamate + L-ornithine [RHEA:15349]
Step 2 of 4: acetylglutamate kinase (EC 2.7.2.8). Genes: argB (SAMN02745138_00232, A0A1M6KZI7)
  N-acetyl-L-glutamate + ATP = N-acetyl-L-glutamyl 5-phosphate + ADP [RHEA:14629]
Step 3 of 4: N-acetyl-gamma-glutamyl-phosphate reductase (EC 1.2.1.38). Genes: argC (SAMN02745138_00230, A0A1M6KZM8)
  N-acetyl-L-glutamate 5-semialdehyde + phosphate + NADP(+) = N-acetyl-L-glutamyl 5-phosphate + NADPH + H(+) [RHEA:21588]
Step 4 of 4: acetylornithine transaminase (EC 2.6.1.11). Genes: argD (SAMN02745138_00233, A0A1M6KZP0)
  N(2)-acetyl-L-ornithine + 2-oxoglutarate = N-acetyl-L-glutamate 5-semialdehyde + L-glutamate [RHEA:18049]

Sub-pathway: carbamoyl phosphate from bicarbonate
Step 1 of 1: carbamoyl-phosphate synthase (glutamine-hydrolyzing) (EC 6.3.5.5). Genes: carA (SAMN02745138_01839, A0A1M6T0S0)
  hydrogencarbonate + L-glutamine + 2 ATP + H2O = carbamoyl phosphate + L-glutamate + 2 ADP + phosphate + 2 H(+) [RHEA:18633]
  L-glutamine + H2O = L-glutamate + NH4(+) [RHEA:15889]
Step 1 of 1: carbamoyl-phosphate synthase (glutamine-hydrolyzing) (EC 6.3.5.5); carbamoyl-phosphate synthase (ammonia) (EC 6.3.4.16). Genes: carB (SAMN02745138_01840, A0A1M6T0T1), carB (SAMN02745138_02223, A0A1M6UR16)
  hydrogencarbonate + L-glutamine + 2 ATP + H2O = carbamoyl phosphate + L-glutamate + 2 ADP + phosphate + 2 H(+) [RHEA:18633]
  hydrogencarbonate + NH4(+) + 2 ATP = carbamoyl phosphate + 2 ADP + phosphate + 2 H(+) [RHEA:18029]

Sub-pathway: L-arginine from L-ornithine and carbamoyl phosphate
Step 2 of 3: argininosuccinate synthase (EC 6.3.4.5). Genes: argG (SAMN02745138_00206, A0A1M6KWJ8)
  L-citrulline + L-aspartate + ATP = 2-(N(omega)-L-arginino)succinate + AMP + diphosphate + H(+) [RHEA:10932]
Step 3 of 3: argininosuccinate lyase (EC 4.3.2.1). Genes: argH (SAMN02745138_00207, A0A1M6KWM7)
  2-(N(omega)-L-arginino)succinate = fumarate + L-arginine [RHEA:24020]

Not placed at a step:
Other members. Genes: argR (SAMN02745138_00436, A0A1M6LUR7)
